XMP biosynthesis via de novo pathway in Reticulibacter mediterranei

Class: Purine metabolism. Proteins placed by automatic annotation (unreviewed entries).

Sub-pathway: XMP from IMP
Step 1 of 1: IMP dehydrogenase (EC 1.1.1.205). Genes: guaB_2 (KSF_018330, A0A8J3IJ94), guaB_1 (KSF_005510, A0A8J3MZI8)
  IMP + NAD(+) + H2O = XMP + NADH + H(+) [RHEA:11708]
